# mRNA surveillance pathway - Trematomus bernacchii (emerald rockcod)
KEGG pathway tben03015
Organism: Trematomus bernacchii (emerald rockcod) (Eukaryotes > Animals > Fishes > other Teleostei)
Genes are placed on KEGG's reference pathway by orthology. The organism may not use every step.
Class: Genetic Information Processing > Translation

The mRNA surveillance pathway is a quality control mechanism that detects and degrades abnormal mRNAs. These pathways include nonsense-mediated mRNA decay (NMD), nonstop mRNA decay (NSD), and no-go decay (NGD). NMD is a mechanism that eliminates mRNAs containing premature translation-termination codons (PTCs). In vertebrates, PTCs trigger efficient NMD when located upstream of an exon junction complex (EJC). Upf3, together with Upf1 and Upf2, may signal the presence of the PTC to the 5'end of the transcript, resulting in decapping and rapid exonucleolytic digestion of the mRNA. In the NSD pathway, which targets mRNAs lacking termination codons, the ribosome is believed to translate through the 3' untranslated region and stall at the end of the poly(A) tail. NSD involves an eRF3-like protein, Ski7p, which is hypothesized to bind the empty A site of the ribosome and recruit the exosome to degrade the mRNA from the 3' end. NGD targets mRNAs with stalls in translation elongation for endonucleolytic cleavage in a process involving the Dom34 and Hbs1 proteins.

## Interactions and regulation (reference wiring, genes placed by orthology)
* ncbp1 binds ncbp2 and 117489052 [UPF1]/117495258 [UPF1].
* nudt21 binds cpsf6/117471746 [CPSF6_7].
* clp1 binds pcf11.
* The complex of fip1l1b + cpsf2 + cpsf4 binds the complex of 117472286 [PFS2] + wdr82 + ppp1cc group (ppp1cc, ppp1caa, 117473583 [PPP1C], 117477717 [PPP1C], 117486932 [PPP1C], 117487722 [PPP1C]) + ssu72.
* zgc:153681 binds nxt2.
* sympk binds the complex of cstf1 + cstf2 + cstf3.
* msi1b group (msi1b, dazap1, msi2b, 117471022 [MSI], 117486563 [MSI]) binds pabpc4 group (pabpc4, pabpc1b, 117479506 [PABPC], 117497399 [PABPC]).
* etf1a binds the complex of 117489052 [UPF1]/117495258 [UPF1] + 117469440 [UPF2] + upf3a/upf3b.
* The complex of 117489052 [UPF1]/117495258 [UPF1] + 117469440 [UPF2] + upf3a/upf3b binds gspt1l/gspt1.
* gspt1l/gspt1 binds pabpc4 group.
* smg1 binds ppp2cab group (ppp2cab, ppp2r1bb, ppp2r2aa, ppp2r2ca, ppp2r2ba, ppp2r2ab, ppp2r2d, ppp2r3b, ppp2r3c, ppp2r3a, ppp2r5eb, ppp2r5a, ppp2r5b, ppp2r5ca, ppp2r5cb, 117472996 [PPP2C], 117475080 [PPP2C], 117477233 [PPP2R2], 117475725 [PPP2R5]) and 117469915 [SMG7].
* smg1 activates 117489052 [UPF1]/117495258 [UPF1] by phosphorylation and binding.
* 117469915 [SMG7] binds smg5 and 117489052 [UPF1]/117495258 [UPF1].
* smg5 binds 117489052 [UPF1]/117495258 [UPF1].
* ppp2cab group binds smg5 and smg6.
* smg6 binds 117489052 [UPF1]/117495258 [UPF1].
* hbs1l binds pelo.

## Genes
* rnmt (117478448): mRNA cap guanine-N7 methyltransferase [K00565; EC 2.1.1.56]
* etf1a (117485522): peptide chain release factor subunit 1 [K03265]
* gspt1l (117469338): peptide chain release factor subunit 3 [K03267]
* gspt1 (117473882): peptide chain release factor subunit 3 [K03267]
* ppp2r1bb (117470339): serine/threonine-protein phosphatase 2A 65 kDa regulatory subunit A beta isoform [K03456]
* ppp2r2aa (117472665): serine/threonine-protein phosphatase 2A 55 kDa regulatory subunit B alpha isoform [K04354]
* ppp2r2ca (117474810): protein phosphatase 2, regulatory subunit B, gamma a [K04354]
* ppp2r2ba (117475101): serine/threonine-protein phosphatase 2A 55 kDa regulatory subunit B beta isoform isoform X1 [K04354]
* 117477233: serine/threonine-protein phosphatase 2A 55 kDa regulatory subunit B gamma isoform [K04354]
* ppp2r2ab (117478888): serine/threonine-protein phosphatase 2A 55 kDa regulatory subunit B alpha isoform [K04354]
* ppp2r2d (117499635): serine/threonine-protein phosphatase 2A 55 kDa regulatory subunit B delta isoform [K04354]
* 117472996: serine/threonine-protein phosphatase 2A catalytic subunit beta isoform [K04382; EC 3.1.3.16]
* 117475080: serine/threonine-protein phosphatase 2A catalytic subunit alpha isoform-like [K04382; EC 3.1.3.16]
* ppp2cab (117490736): serine/threonine-protein phosphatase 2A catalytic subunit alpha isoform [K04382; EC 3.1.3.16]
* sympk (117485926): symplekin [K06100]
* 117473583: serine/threonine-protein phosphatase alpha-2 isoform-like [K06269; EC 3.1.3.16]
* 117477717: serine/threonine-protein phosphatase PP1-beta catalytic subunit-like [K06269; EC 3.1.3.16]
* ppp1cc (117484759): serine/threonine-protein phosphatase PP1-gamma catalytic subunit A isoform X1 [K06269; EC 3.1.3.16]
* 117486932: serine/threonine-protein phosphatase PP1-beta catalytic subunit-like [K06269; EC 3.1.3.16]
* 117487722: serine/threonine-protein phosphatase PP1-beta catalytic subunit [K06269; EC 3.1.3.16]
* ppp1caa (117492347): protein phosphatase 1, catalytic subunit, alpha isozyme a [K06269; EC 3.1.3.16]
* pelo (117473582): protein pelota [K06965]
* smg1 (117469356): LOW QUALITY PROTEIN: serine/threonine-protein kinase SMG1 [K08873; EC 2.7.11.1]
* smg6 (117490134): protein SMG6 [K11124; EC 3.1.-.-]
* smg5 (117468478): protein SMG5 [K11125]
* ppp2r3b (117481155): serine/threonine-protein phosphatase 2A regulatory subunit B'' subunit beta isoform X1 [K11583]
* ppp2r3c (117486715): serine/threonine-protein phosphatase 2A regulatory subunit B'' subunit gamma [K11583]
* ppp2r3a (117493869): LOW QUALITY PROTEIN: serine/threonine-protein phosphatase 2A regulatory subunit B'' subunit alpha [K11583]
* 117475725: serine/threonine-protein phosphatase 2A 56 kDa regulatory subunit delta isoform-like [K11584]
* ppp2r5eb (117476476): protein phosphatase 2, regulatory subunit B', epsilon isoform X1 [K11584]
* ppp2r5a (117486917): serine/threonine-protein phosphatase 2A 56 kDa regulatory subunit alpha isoform isoform X1 [K11584]
* ppp2r5b (117487965): serine/threonine-protein phosphatase 2A 56 kDa regulatory subunit beta isoform [K11584]
* ppp2r5ca (117488277): serine/threonine-protein phosphatase 2A 56 kDa regulatory subunit gamma isoform isoform X1 [K11584]
* ppp2r5cb (117498381): protein phosphatase 2, regulatory subunit B', gamma b isoform X1 [K11584]
* acin1b (117488092): apoptotic chromatin condensation inducer in the nucleus [K12875]
* acin1a (117488512): apoptotic chromatin condensation inducer in the nucleus [K12875]
* rbm8a (117468608): RNA-binding protein 8A [K12876]
* magoh (117490934): protein mago nashi [K12877]
* 117482379: THO complex subunit 4 [K12881]
* alyref (117492650): THO complex subunit 4 [K12881]
* ncbp1 (117485255): nuclear cap-binding protein subunit 1 [K12882]
* ncbp2 (117495921): nuclear cap-binding protein subunit 2 [K12883]
* eif4a3 (117469148): ATP-dependent RNA helicase [K13025; EC 5.6.2.7]
* taf15 (117470296): RNA-binding protein FUS [K13098]
* pnn (117486689): pinin [K13114]
* pabpc4 (117476447): polyadenylate-binding protein [K13126]
* pabpc1b (117477966): polyadenylate-binding protein [K13126]
* 117479506: polyadenylate-binding protein [K13126]
* 117497399: polyadenylate-binding protein [K13126]
* srrm1 (117499197): serine/arginine repetitive matrix protein 1 [K13171]
* rngtt (117487010): mRNA-capping enzyme [K13917; EC 2.7.7.50, 3.6.1.74]
* zgc:153681 (117488273): nuclear RNA export factor [K14284]
* nxt2 (117475155): NTF2-related export protein 1/2 [K14285]
* pym1 (117476117): partner of Y14 and mago [K14294]
* casc3 (117492547): protein CASC3 [K14323]
* sap18 (117499005): histone deacetylase complex subunit SAP18 [K14324]
* 117492553: RNA-binding protein with serine-rich domain 1 [K14325]
* 117489052: regulator of nonsense transcripts 1-like isoform X1 [K14326; EC 5.6.2.5, 5.6.2.3]
* 117495258: regulator of nonsense transcripts 1 isoform X1 [K14326; EC 5.6.2.5, 5.6.2.3]
* 117469440: regulator of nonsense transcripts 2-like isoform X1 [K14327]
* upf3a (117481030): regulator of nonsense transcripts 3 [K14328]
* upf3b (117489096): regulator of nonsense transcripts 3 [K14328]
* 117469019: poly(A) polymerase type 3-like [K14376; EC 2.7.7.19]
* papolg (117476223): poly(A) polymerase gamma isoform X1 [K14376; EC 2.7.7.19]
* 117499444: poly(A) polymerase beta-like [K14376; EC 2.7.7.19]
* pabpn1l (117471212): polyadenylate-binding protein 2 [K14396]
* pabpn1 (117484143): polyadenylate-binding protein 2 [K14396]
* nudt21 (117471253): cleavage and polyadenylation specificity factor subunit 5 [K14397]
* 117471746: cleavage and polyadenylation specificity factor subunit 6/7 [K14398]
* cpsf6 (117484873): cleavage and polyadenylation specificity factor subunit 6/7 [K14398]
* clp1 (117487137): polyribonucleotide 5'-hydroxyl-kinase Clp1 [K14399; EC 2.7.1.78]
* pcf11 (117488191): pre-mRNA cleavage complex 2 protein Pcf11 [K14400]
* cpsf2 (117486964): cleavage and polyadenylation specificity factor subunit 2 [K14402]
* cpsf4 (117493594): cleavage and polyadenylation specificity factor subunit 4 [K14404]
* fip1l1b (117482226): pre-mRNA 3'-end-processing factor FIP1 [K14405]
* cstf1 (117493903): cleavage stimulation factor subunit 1 [K14406]
* cstf2 (117488342): cleavage stimulation factor subunit 2 [K14407]
* cstf3 (117471440): cleavage stimulation factor subunit 3 [K14408]
* 117469915: protein SMG7 [K14409]
* 117471022: RNA-binding protein Musashi [K14411]
* msi1b (117472679): RNA-binding protein Musashi [K14411]
* 117486563: RNA-binding protein Musashi [K14411]
* dazap1 (117495743): RNA-binding protein Musashi [K14411]
* msi2b (117500096): RNA-binding protein Musashi [K14411]
* hbs1l (117492497): elongation factor 1 alpha-like protein [K14416]
* wdr82 (117489813): WD repeat-containing protein 82 [K14962]
* 117472286: polyadenylation factor subunit 2 [K15542]
* ssu72 (117490007): RNA polymerase II subunit A C-terminal domain phosphatase SSU72 [K15544; EC 3.1.3.16]
* 117486471: ATP-dependent RNA helicase DDX19B [K18655; EC 5.6.2.7]
* zgc:193690 (117500058): ATP-dependent RNA helicase DDX19A [K18655; EC 5.6.2.7]
* gle1 (117472363): nucleoporin GLE1 [K18723]
* tardbp (117489516): TAR DNA-binding protein 43 [K23600]
* tardbpl (117494169): TAR DNA-binding protein 43 [K23600]
